Pathway: TNF signaling pathway - Camelus dromedarius (Arabian camel)
KEGG pathway cdk04668
Organism: Camelus dromedarius (Arabian camel) (Eukaryotes > Animals > Mammals > Artiodactyla)
Projected from a reference pathway through KEGG orthologs, so not all of it need apply to this organism.
Class: Environmental Information Processing > Signal transduction

[Interactions and regulation (reference wiring, genes placed by orthology)]
- Key: -> activation, -| inhibition, => induced expression, =| repressed expression, --- binding, -+- dissociation, ..> indirect effect, -/- lost interaction, ... state change.
- TNF -> TNFRSF1A
- TNFRSF1A -> TRADD
- TNFRSF1A -+- BAG4
- TRAF2/TRAF5 -> MAP3K7; MAP3K14; BIRC2/BIRC3
- BIRC2/BIRC3 ubiquitinates RIPK1
- RIPK1 -> IKBKG
- MAP3K7 phosphorylates MAP2K4/MAP2K7, MAP2K3/MAP2K6 and IKBKB
- MAP2K3/MAP2K6 phosphorylates MAPK11 group (MAPK11, MAPK12, MAPK13, MAPK14)
- MAPK11 group -> CEBPB
- MAPK11 group ..> RPS6KA5/RPS6KA4
- RPS6KA5/RPS6KA4 -> CREB1 group (CREB1, CREB3L4, CREB3L2, CREB3, CREB3L3, CREB3L1, ATF2, ATF4, CREB5, ATF6B)
- MAP2K4/MAP2K7 phosphorylates MAPK10/MAPK8/MAPK9
- MAPK10/MAPK8/MAPK9 ..> JUN/FOS
- MAPK10/MAPK8/MAPK9 -> ITCH (phosphorylation)
- ITCH -| CFLAR
- CFLAR -| CASP8/CASP10
- CASP8/CASP10 -> CASP7; CASP3
- IKBKB phosphorylates NFKBIA
- NFKBIA -+- RELA/NFKB1
- RELA/NFKB1 => CFLAR
- MAP3K14 phosphorylates CHUK
- MAP3K5 -> MAP2K4/MAP2K7
- MAP3K8 -> MAP2K4/MAP2K7
- MAP3K8 phosphorylates MAP2K1
- MAP2K1 phosphorylates MAPK1/MAPK3
- MAPK1/MAPK3 ..> RPS6KA5/RPS6KA4
- RIPK1 --- RIPK3
- RIPK3 phosphorylates MLKL
- MLKL -> PGAM5
- RIPK1 -> FADD (phosphorylation)
- FADD -> CASP8/CASP10
- PGAM5 -> DNM1L (dephosphorylation)
- TNF/LTA -> TNFRSF1B
- TNFRSF1B -> TRAF2; DAB2IP
- TNFRSF1B -> IRF1 (indirect effect)
- TRAF2 -> PIK3CA group (PIK3CA, PIK3CB, PIK3CD, PIK3R1, PIK3R3, PIK3R2); MAP3K14; BIRC2/BIRC3
- MAP3K14 phosphorylates IKBKG/IKBKB/CHUK
- IKBKG/IKBKB/CHUK phosphorylates NFKBIA
- PIK3CA group ..> AKT2/AKT3/AKT1 (phosphorylation)
- BIRC2/BIRC3 -> RIPK1
- RIPK1 -> MAP2K3
- MAP2K3 phosphorylates MAPK11 group
- DAB2IP ..> MAPK10/MAPK8/MAPK9
- MAPK10/MAPK8/MAPK9 phosphorylates JUN
- IRF1 => IFNB1

[Genes]
- PIK3CA (105085928): phosphatidylinositol 4,5-bisphosphate 3-kinase catalytic subunit alpha isoform [K00922; EC 2.7.1.153]
- PIK3CB (105086305): phosphatidylinositol 4,5-bisphosphate 3-kinase catalytic subunit beta isoform [K00922; EC 2.7.1.153]
- PIK3CD (105107003): phosphatidylinositol 4,5-bisphosphate 3-kinase catalytic subunit delta isoform [K00922; EC 2.7.1.153]
- MMP3 (105087168): stromelysin-1 [K01394; EC 3.4.24.17]
- MMP9 (105087845): matrix metalloproteinase-9 [K01403; EC 3.4.24.35]
- CASP3 (105084433): caspase-3 [K02187; EC 3.4.22.56]
- FADD (105104389): LOW QUALITY PROTEIN: FAS-associated death domain protein [K02373]
- NFKB1 (105089560): nuclear factor NF-kappa-B p105 subunit isoform X1 [K02580]
- PIK3R1 (105084758): phosphatidylinositol 3-kinase regulatory subunit alpha isoform X1 [K02649]
- PIK3R3 (105092913): phosphatidylinositol 3-kinase regulatory subunit gamma isoform X2 [K02649]
- PIK3R2 (105101867): phosphatidylinositol 3-kinase regulatory subunit beta isoform X1 [K02649]
- RIPK1 (105087344): receptor-interacting serine/threonine-protein kinase 1 isoform X1 [K02861; EC 2.7.11.1]
- TNF (105087473): tumor necrosis factor [K03156]
- TNFRSF1A (105098228): tumor necrosis factor receptor superfamily member 1A isoform X1 [K03158]
- TRADD (105088459): tumor necrosis factor receptor type 1-associated DEATH domain protein [K03171]
- TRAF1 (105104470): TNF receptor-associated factor 1 [K03172]
- TRAF2 (105106196): TNF receptor-associated factor 2 isoform X1 [K03173; EC 2.3.2.27]
- TRAF3 (105103454): TNF receptor-associated factor 3 isoform X1 [K03174]
- MAP2K1 (105093267): dual specificity mitogen-activated protein kinase kinase 1 [K04368; EC 2.7.12.2]
- MAPK1 (105095214): mitogen-activated protein kinase 1 [K04371; EC 2.7.11.24]
- MAPK3 (105102769): mitogen-activated protein kinase 3 [K04371; EC 2.7.11.24]
- ATF4 (105091928): cyclic AMP-dependent transcription factor ATF-4 [K04374]
- FOS (105086086): proto-oncogene c-Fos [K04379]
- FAS (105102832): tumor necrosis factor receptor superfamily member 6 isoform X1 [K04390]
- CASP7 (105091687): caspase-7 [K04397; EC 3.4.22.60]
- CASP8 (105099181): caspase-8 [K04398; EC 3.4.22.61]
- CASP10 (105099180): LOW QUALITY PROTEIN: caspase-10 [K04400; EC 3.4.22.63]
- TAB1 (105091931): TGF-beta-activated kinase 1 and MAP3K7-binding protein 1 [K04403]
- TAB2 (105100906): TGF-beta-activated kinase 1 and MAP3K7-binding protein 2 isoform X1 [K04404]
- MAP3K8 (105096296): mitogen-activated protein kinase kinase kinase 8 isoform X1 [K04415; EC 2.7.11.25]
- MAP3K5 (105092037): mitogen-activated protein kinase kinase kinase 5 isoform X1 [K04426; EC 2.7.11.25]
- MAP3K7 (105095522): mitogen-activated protein kinase kinase kinase 7 isoform X1 [K04427; EC 2.7.11.25]
- MAP2K4 (105095916): dual specificity mitogen-activated protein kinase kinase 4 isoform X1 [K04430; EC 2.7.12.2]
- MAP2K7 (105087572): dual specificity mitogen-activated protein kinase kinase 7 isoform X1 [K04431; EC 2.7.12.2]
- MAP2K3 (105100607): dual specificity mitogen-activated protein kinase kinase 3 isoform X2 [K04432; EC 2.7.12.2]
- MAP2K6 (105085694): dual specificity mitogen-activated protein kinase kinase 6 [K04433; EC 2.7.12.2]
- MAPK10 (105091591): mitogen-activated protein kinase 10 isoform X4 [K04440; EC 2.7.11.24]
- MAPK8 (105094659): mitogen-activated protein kinase 8 isoform X1 [K04440; EC 2.7.11.24]
- MAPK9 (105100625): mitogen-activated protein kinase 9 isoform X1 [K04440; EC 2.7.11.24]
- MAPK11 (105090355): mitogen-activated protein kinase 11 [K04441; EC 2.7.11.24]
- MAPK12 (105090356): mitogen-activated protein kinase 12 isoform X1 [K04441; EC 2.7.11.24]
- MAPK13 (105101337): mitogen-activated protein kinase 13 isoform X2 [K04441; EC 2.7.11.24]
- MAPK14 (105101338): mitogen-activated protein kinase 14 isoform X1 [K04441; EC 2.7.11.24]
- RPS6KA5 (105095956): ribosomal protein S6 kinase alpha-5 isoform X1 [K04445; EC 2.7.11.1]
- JUN (105092850): LOW QUALITY PROTEIN: transcription factor AP-1 [K04448]
- ATF2 (105097571): cyclic AMP-dependent transcription factor ATF-2 [K04450]
- AKT2 (105093393): RAC-beta serine/threonine-protein kinase isoform X1 [K04456; EC 2.7.11.1]
- AKT3 (105099264): RAC-gamma serine/threonine-protein kinase isoform X3 [K04456; EC 2.7.11.1]
- AKT1 (105104845): RAC-alpha serine/threonine-protein kinase isoform X1 [K04456; EC 2.7.11.1]
- MAP3K14 (105094405): mitogen-activated protein kinase kinase kinase 14 [K04466; EC 2.7.11.25]
- CHUK (105084316): inhibitor of nuclear factor kappa-B kinase subunit alpha isoform X1 [K04467; EC 2.7.11.10]
- IL1B (105093155): interleukin-1 beta [K04519]
- SOCS3 (105092151): suppressor of cytokine signaling 3 [K04696]
- CFLAR (105099179): CASP8 and FADD-like apoptosis regulator [K04724]
- XIAP (105098886): E3 ubiquitin-protein ligase XIAP isoform X2 [K04725; EC 2.3.2.27]
- NFKBIA (105092140): NF-kappa-B inhibitor alpha [K04734]
- RELA (105102595): transcription factor p65 isoform X1 [K04735]
- TNFRSF1B (105107099): tumor necrosis factor receptor superfamily member 1B isoform X1 [K05141]
- IL18R1 (105099106): interleukin 18 receptor 1 [K05173]
- IL6 (105095065): interleukin-6 [K05405]
- IFNB1 (105095933): interferon beta [K05415]
- LIF (105099451): leukemia inhibitory factor isoform X1 [K05419]
- CSF2 (105090018): granulocyte-macrophage colony-stimulating factor [K05427]
- IL15 (105087917): interleukin-15 [K05433]
- VEGFC (105084416): vascular endothelial growth factor C [K05449]
- VEGFD (105100399): vascular endothelial growth factor D [K05449]
- CSF1 (105085658): macrophage colony-stimulating factor 1 isoform X2 [K05453]
- LTA (105087474): lymphotoxin-alpha [K05468]
- 105091368: permeability factor 2 [K05505]
- 116158243: growth-regulated alpha protein-like [K05505]
- 116158247: growth-regulated alpha protein-like [K05505]
- 105091353: C-X-C motif chemokine 6 [K05506]
- CX3CL1 (105093820): fractalkine [K05508]
- ITCH (105084946): E3 ubiquitin-protein ligase Itchy homolog isoform X1 [K05632; EC 2.3.2.26]
- CREB1 (105093562): cyclic AMP-responsive element-binding protein 1 isoform X2 [K05870]
- JAG1 (105101195): jagged-1 [K06052]
- ADAM17 (105091236): disintegrin and metalloproteinase domain-containing protein 17 isoform X2 [K06059; EC 3.4.24.86]
- ICAM1 (105087642): intercellular adhesion molecule 1 [K06490]
- SELE (105092746): E-selectin isoform X1 [K06494]
- VCAM1 (105084935): vascular cell adhesion protein 1 isoform X2 [K06527]
- IKBKB (105086448): inhibitor of nuclear factor kappa-B kinase subunit beta [K07209; EC 2.7.11.10]
- IKBKG (105106603): NF-kappa-B essential modulator isoform X1 [K07210]
- MMP14 (105096970): LOW QUALITY PROTEIN: matrix metalloproteinase-14 [K07763; EC 3.4.24.80]
- CYLD (105097521): ubiquitin carboxyl-terminal hydrolase CYLD isoform X1 [K08601; EC 3.4.19.12]
- RIPK3 (105102433): receptor-interacting serine/threonine-protein kinase 3 isoform X1 [K08847; EC 2.7.11.1]
- MLKL (105094684): mixed lineage kinase domain-like protein isoform X2 [K08849; EC 2.7.11.1]
- JUNB (105100749): transcription factor jun-B [K09028]
- CREB5 (105095833): cyclic AMP-responsive element-binding protein 5 isoform X1 [K09047]
- CREB3L4 (105089327): cyclic AMP-responsive element-binding protein 3-like protein 4 isoform X1 [K09048]
- CREB3L2 (105091622): cyclic AMP-responsive element-binding protein 3-like protein 2 [K09048]
- CREB3 (105102288): cyclic AMP-responsive element-binding protein 3 [K09048]
- CREB3L3 (105105303): cyclic AMP-responsive element-binding protein 3-like protein 3 isoform X1 [K09048]
- CREB3L1 (105106926): cyclic AMP-responsive element-binding protein 3-like protein 1 [K09048]
- ATF6B (105090854): cyclic AMP-dependent transcription factor ATF-6 beta [K09049]
- BCL3 (105095489): B-cell lymphoma 3 protein [K09258]
- IRF1 (105090093): interferon regulatory factor 1 [K09444]
- BAG4 (105089935): BAG family molecular chaperone regulator 4 [K09558]
- TRAF5 (105099319): TNF receptor-associated factor 5 isoform X1 [K09849]
- CEBPB (105087878): LOW QUALITY PROTEIN: CCAAT/enhancer-binding protein beta [K10048]
- NOD2 (105097522): nucleotide-binding oligomerization domain-containing protein 2 isoform X1 [K10165]
- TNFAIP3 (105092086): tumor necrosis factor alpha-induced protein 3 isoform X2 [K11859; EC 3.4.19.12]
- PTGS2 (105099289): prostaglandin G/H synthase 2 [K11987; EC 1.14.99.1]
- CCL5 (105097869): C-C motif chemokine 5 [K12499]
- CXCL10 (105091530): C-X-C motif chemokine 10 [K12671]
- TAB3 (105089299): TGF-beta-activated kinase 1 and MAP3K7-binding protein 3 [K12793]
- 105088228: C-C motif chemokine 2 [K14624]
- CCL20 (105104330): C-C motif chemokine 20 isoform X1 [K14625]
- PGAM5 (105104096): serine\/threonine-protein phosphatase PGAM5, mitochondrial [K15637; EC 3.1.3.16]
- BIRC2 (105087177): baculoviral IAP repeat-containing protein 2 [K16060]
- BIRC3 (105087178): baculoviral IAP repeat-containing protein 3 [K16060]
- EDN1 (105102504): endothelin-1 [K16366]
- RPS6KA4 (105101551): ribosomal protein S6 kinase alpha-4 isoform X1 [K16510; EC 2.7.11.1]
- DNM1L (105084508): dynamin-1-like protein isoform X6 [K17065; EC 3.6.5.5]
- DAB2IP (105104398): disabled homolog 2-interacting protein [K19901]
- FRMD8 (105102605): FERM domain-containing protein 8 [K23972]
